Organism: Sporosarcina globispora. Proteins placed by automatic annotation (unreviewed entries).

Sub-pathway: L-alanine and anthranilate from L-kynurenine
Step 1 of 1: kynureninase (EC 3.7.1.3). Genes: kynU (AF332_26040, A0A0M0GJD6)
  3-hydroxy-L-kynurenine + H2O = 3-hydroxyanthranilate + L-alanine + H(+) [RHEA:25143]
  L-kynurenine + H2O = anthranilate + L-alanine + H(+) [RHEA:16813]

Pathway: L-kynurenine degradation (amino-acid degradation) in Sporosarcina globispora.
